Organism: Zea mays CML69
Source: MaizeGDB_E2P2_CML69 E2P2 pathway table (computationally predicted pathway/genome database)

Reaction steps:
1. dehydroascorbate + 2 glutathione => L-ascorbate + glutathione disulfide (EC 1.8.5.1)
   enzyme: glutathione dehydrogenase (ascorbate), encoded by Zm00020ab024960, Zm00020ab045120, Zm00020ab095140, Zm00020ab098340, Zm00020ab121610, Zm00020ab164830, Zm00020ab167250, Zm00020ab191720, Zm00020ab202370, Zm00020ab223680, Zm00020ab250710, Zm00020ab270380, Zm00020ab283950, Zm00020ab288420, Zm00020ab329260, Zm00020ab342540, Zm00020ab359490, Zm00020ab360540, Zm00020ab399410, Zm00020ab416690, Zm00020ab416730
   follows step 4
2. 2 L-ascorbate + hydrogen peroxide + 2 H+ => 2 monodehydroascorbate radical + 2 H2O (EC 1.11.1.11)
   no enzyme is linked to this step in the database
   follows step 3
3. H+ + 2 monodehydroascorbate radical + NADPH => 2 L-ascorbate + NADP+ + 2 H+ (EC 1.6.5)
   no enzyme is linked to this step in the database
4. 2 monodehydroascorbate radical => L-ascorbate + dehydroascorbate + 2 H+ (spontaneous)
   follows step 2

Genes (21): Zm00020ab024960, Zm00020ab045120, Zm00020ab095140, Zm00020ab098340, Zm00020ab121610, Zm00020ab164830, Zm00020ab167250, Zm00020ab191720, Zm00020ab202370, Zm00020ab223680, Zm00020ab250710, Zm00020ab270380, Zm00020ab283950, Zm00020ab288420, Zm00020ab329260, Zm00020ab342540, Zm00020ab359490, Zm00020ab360540, Zm00020ab399410, Zm00020ab416690, Zm00020ab416730

This is the pathway ascorbate glutathione cycle

Identifier: PWY-2261
Synonyms: hydrogen peroxide detoxification
Pathway class: Reactive Oxygen Species Degradation
Evidence in the reference record: computational

Summary (from the reference record of this pathway):
Many metabolic processes, including respiration, photosynthetic electron transport and oxidation of glycolate in photorespiration, generate active oxygen species such as singleton oxygen and hydrogen peroxide. The toxic singleton oxygen and hydrogen peroxide can damage membrane lipids and certain enzymes and thus interrupt the cell function. The ascorbate-glutathione cycle scavenges hydrogen peroxide. In this cycle, ascorbate and glutathione are not consumed. They transfer reducing power from NADPH and reduce hydrogen peroxide to H2O. Hydrogen peroxide is reduced to H2O by ascorbate peroxidase using ascorbate, which generates monodehydroascorbate. Monodehydroascorbate is a radical. It can be reduced to ascorbate by monodehydroascorbate reductase. If not reduced rapidly, monodehydroascorbate is disproportionated into ascorbate and dehydroascorbate. Dehydroascorbate is reduced to ascorbate by dehydroascorbate reductase using reduced glutathione as the reducing agent. Oxidized glutathione is in-turn reduced by glutathione reductase using NADPH. The ascorbate-glutathione cycle presents in at least four different subcellular locations including the cytosol, chloroplast, mitochondrion and peroxisome. Studies of the Arabidopsis enzymes of the pathway show that the same set of enzymes, including ascorbate peroxidase, monodehydroascorbate reductase and glutathione reductase, are dual targeted to chloroplast and mitochondrion[PMID 12954611].
